Mannose type O-glycan biosynthesis - Zonotrichia albicollis (white-throated sparrow)
KEGG pathway zab00515
Organism: Zonotrichia albicollis (white-throated sparrow) (Eukaryotes > Animals > Birds > Passeriformes)
The steps and any description are KEGG's general ones. This genome's genes are matched to them by orthology.
Class: Metabolism > Glycan biosynthesis and metabolism

[O-glycan biosynthesis, mannose type (core M3) (module M00872, partly present)]
Step 1: Dolichyl phosphate D-mannose + [Protein]-L-serine => (Man)1 (Ser/Thr)1. Dolichyl phosphate D-mannose + [Protein]-L-serine <=> Dolichyl phosphate + G13027 (R07620, EC 2.4.1.109). Catalysed by dolichyl-phosphate-mannose-protein mannosyltransferase: POMT1 (102066563), POMT2 (102064158).
Step 2: (Man)1 (Ser/Thr)1 => (GlcNAc)1 (Man)1 (Ser/Thr)1. UDP-N-acetyl-D-glucosamine + G13027 <=> UDP + G13087 (R11407, EC 2.4.1.312). Catalysed by protein O-mannose beta-1,4-N-acetylglucosaminyltransferase: POMGNT2 (102071811).
Step 3: (GlcNAc)1 (Man)1 (Ser/Thr)1 => O-mannose core M3. G13087 + UDP-N-acetyl-D-galactosamine <=> O-mannose core M3 + UDP (R12292, EC 2.4.1.313). Catalysed by beta-1,3-N-acetylgalactosaminyltransferase 2: B3GALNT2 (102071174).
Step 4: O-mannose core M3 => Phospho-core M3. O-mannose core M3 + ATP <=> Phospho-core M3 + ADP (R12293, EC 2.7.1.183). Catalysed by glycoprotein-mannosyl O6-kinase: POMK (102063824).
Step 5: New starting compound: CTP + D-Ribitol 5-phosphate => CDP-ribitol. CTP + D-Ribitol 5-phosphate <=> Diphosphate + CDP-ribitol (R02921, EC 2.7.7.40). Catalysed by D-ribitol-5-phosphate cytidylyltransferase: CRPPA (102062820).
Step 6: CDP-ribitol + Phospho-core M3 => (GalNAc)1 (GlcNAc)1 (Man)1 (Rib-ol)1 (P)2 (Ser/Thr)1. Phospho-core M3 + CDP-ribitol <=> G13093 + CMP (R12294, EC 2.7.8.-). Catalysed by fukutin: FKTN (102072079).
Step 7: (GalNAc)1 (GlcNAc)1 (Man)1 (Rib-ol)1 (P)2 (Ser/Thr)1 => (GalNAc)1 (GlcNAc)1 (Man)1 (Rib-ol)2 (P)3 (Ser/Thr)1. Reaction R12295. No gene is listed for this step.
Step 8: (GalNAc)1 (GlcNAc)1 (Man)1 (Rib-ol)2 (P)3 (Ser/Thr)1 => (GalNAc)1 (GlcNAc)1 (Man)1 (Rib-ol)2 (Xyl)1 (P)3 (Ser/Thr)1. UDP-D-xylose + G13094 <=> UDP + G13095 (R12244, EC 2.4.2.61). Catalysed by alpha-dystroglycan beta1,4-xylosyltransferase: RXYLT1 (102074450).
Step 9: (GalNAc)1 (GlcNAc)1 (Man)1 (Rib-ol)2 (Xyl)1 (P)3 (Ser/Thr)1 => (GalNAc)1 (GlcA)1 (GlcNAc)1 (Man)1 (Rib-ol)2 (Xyl)1 (P)3 (Ser/Thr)1. Reaction R12296. No gene is listed for this step.
Step 10: (GalNAc)1 (GlcA)1 (GlcNAc)1 (Man)1 (Rib-ol)2 (Xyl)1 (P)3 (Ser/Thr)1 => (GalNAc)1 (GlcA)1 (GlcNAc)1 (Man)1 (Rib-ol)2 (Xyl)2 (P)3 (Ser/Thr)1. G13096 + UDP-D-xylose <=> G13097 + UDP (R12297, EC 2.4.2.-). Catalysed by glycosyltransferase-like protein LARGE: LARGE2 (102063982), LARGE1 (102070195).
Step 11: (GalNAc)1 (GlcA)1 (GlcNAc)1 (Man)1 (Rib-ol)2 (Xyl)2 (P)3 (Ser/Thr)1 => (GalNAc)1 (GlcA)2 (GlcNAc)1 (Man)1 (Rib-ol)2 (Xyl)2 (P)3 (Ser/Thr)1. G13097 + UDP-D-glucuronate <=> G13098 + UDP (R12298, EC 2.4.1.-). Catalysed by glycosyltransferase-like protein LARGE: LARGE2, LARGE1.

[Further reactions]
- (Man)1 (Ser/Thr)1 => (GlcNAc)1 (Man)1 (Ser/Thr)1. UDP-N-acetyl-D-glucosamine + G13027 <=> UDP + G13026 (R07619, EC 2.4.1.-). Catalysed by beta-1,2-N-acetylglucosaminyltransferase: POMGNT1 (102067644).
- (GlcNAc)1 (Man)1 (Ser/Thr)1 => (GlcNAc)2 (Man)1 (Ser/Thr)1. UDP-N-acetyl-D-glucosamine + G13026 <=> UDP + G13028 (R07621, EC 2.4.1.-). Catalysed by mannosyl alpha-1,6-glycoprotein beta-1,6-N-acetyl-glucosaminyltransferase, isozyme B: MGAT5B (102067340).

[Other genes on the map]
- B4GALT1 (102064480): beta-1,4-galactosyltransferase 1 [K07966; EC 2.4.1.22, 2.4.1.90, 2.4.1.38, 2.4.1.-]
- B4GALT2 (102061597): beta-1,4-galactosyltransferase 2 [K07967; EC 2.4.1.22, 2.4.1.90, 2.4.1.38, 2.4.1.-]
- B4GALT3 (102070771): beta-1,4-galactosyltransferase 3 [K07968; EC 2.4.1.90, 2.4.1.38, 2.4.1.-]
- ST3GAL3 (102060855): CMP-N-acetylneuraminate-beta-1,4-galactoside alpha-2,3-sialyltransferase isoform X1 [K00781; EC 2.4.3.6]
- 102070946: galactosylgalactosylxylosylprotein 3-beta-glucuronosyltransferase 1 isoform X2 [K00735; EC 2.4.1.135]
- B3GAT1 (102061398): galactosylgalactosylxylosylprotein 3-beta-glucuronosyltransferase 1 [K00735; EC 2.4.1.135]
- B3GAT2 (102060736): galactosylgalactosylxylosylprotein 3-beta-glucuronosyltransferase 2 [K10157; EC 2.4.1.135]
- CHST10 (102062701): carbohydrate sulfotransferase 10 [K09674; EC 2.8.2.-]
- FUT9 (102068744): alpha-(1,3)-fucosyltransferase 9 isoform X3 [K03663; EC 2.4.1.152]
- FUT4 (102067633): alpha-(1,3)-fucosyltransferase 4 [K07632; EC 2.4.1.-]
